Coenzyme A biosynthesis in Xenorhabdus japonica

Class: Cofactor biosynthesis. Proteins placed by automatic annotation (unreviewed entries).

Sub-pathway: CoA from (R)-pantothenate
Step 1 of 5: pantothenate kinase (EC 2.7.1.33). Genes: coaA (SAMN05421579_13726, A0A1I5DB96)
  (R)-pantothenate + ATP = (R)-4'-phosphopantothenate + ADP + H(+) [RHEA:16373]
Step 3 of 5: phosphopantothenoylcysteine decarboxylase (EC 4.1.1.36); phosphopantothenate--cysteine ligase (CTP) (EC 6.3.2.5). Genes: coaBC (SAMN05421579_15016, A0A1I5E0M0)
  N-[(R)-4-phosphopantothenoyl]-L-cysteine + H(+) = (R)-4'-phosphopantetheine + CO2 [RHEA:16793]
  (R)-4'-phosphopantothenate + L-cysteine + CTP = N-[(R)-4-phosphopantothenoyl]-L-cysteine + CMP + diphosphate + H(+) [RHEA:19397]
Step 4 of 5: pantetheine-phosphate adenylyltransferase (EC 2.7.7.3). Genes: coaD (SAMN05421579_1507, A0A1I5DZZ8)
  (R)-4'-phosphopantetheine + ATP + H(+) = 3'-dephospho-CoA + diphosphate [RHEA:19801]
Step 5 of 5: dephospho-CoA kinase (EC 2.7.1.24). Genes: coaE (SAMN05421579_12146, A0A1I5BSH9)
  3'-dephospho-CoA + ATP = ADP + CoA + H(+) [RHEA:18245]
